A KEGG organism pathway
Organism: Roseburia faecis (Prokaryotes > Bacteria > Clostridia > Roseburia)
Genes are placed on KEGG's reference pathway by orthology. The organism may not use every step.

[Reaction sequence 1 (genes listed for only part of it)]
1. GTP => 2,5-Diamino-6-(5-phospho-D-ribosylamino)pyrimidin-4(3H)-one. GTP + 4 H2O <=> Formate + 2,5-Diamino-6-(5-phospho-D-ribosylamino)pyrimidin-4(3H)-one + 2 Orthophosphate (R00425, EC 3.5.4.25). Catalysed by 3,4-dihydroxy 2-butanone 4-phosphate synthase / GTP cyclohydrolase II: ACIRUI_06460.
2. 2,5-Diamino-6-(5-phospho-D-ribosylamino)pyrimidin-4(3H)-one => 5-Amino-6-(5'-phosphoribosylamino)uracil. 2,5-Diamino-6-(5-phospho-D-ribosylamino)pyrimidin-4(3H)-one + H2O <=> 5-Amino-6-(5'-phosphoribosylamino)uracil + Ammonia (R03459, EC 3.5.4.26). Catalysed by diaminohydroxyphosphoribosylaminopyrimidine deaminase / 5-amino-6-(5-phosphoribosylamino)uracil reductase: ribD (ACIRUI_06470).
3. 5-Amino-6-(5'-phosphoribosylamino)uracil => 5-Amino-6-(5'-phospho-D-ribitylamino)uracil. 5-Amino-6-(5'-phospho-D-ribitylamino)uracil + NADP+ <=> 5-Amino-6-(5'-phosphoribosylamino)uracil + NADPH + H+ (R03458, EC 1.1.1.193). Catalysed by diaminohydroxyphosphoribosylaminopyrimidine deaminase / 5-amino-6-(5-phosphoribosylamino)uracil reductase: ribD.
4. 5-Amino-6-(5'-phospho-D-ribitylamino)uracil => 5-Amino-6-(1-D-ribitylamino)uracil. Reaction R07280. No gene is listed for this step.
5. New starting compound: D-Ribulose 5-phosphate => L-3,4-Dihydroxybutan-2-one 4-phosphate. D-Ribulose 5-phosphate <=> L-3,4-Dihydroxybutan-2-one 4-phosphate + Formate (R07281, EC 4.1.99.12). Catalysed by 3,4-dihydroxy 2-butanone 4-phosphate synthase / GTP cyclohydrolase II: ACIRUI_06460.
6. 5-Amino-6-(1-D-ribitylamino)uracil + L-3,4-Dihydroxybutan-2-one 4-phosphate => 6,7-Dimethyl-8-(D-ribityl)lumazine. 5-Amino-6-(1-D-ribitylamino)uracil + L-3,4-Dihydroxybutan-2-one 4-phosphate <=> 6,7-Dimethyl-8-(D-ribityl)lumazine + 2 H2O + Orthophosphate (R04457, EC 2.5.1.78). Catalysed by 6,7-dimethyl-8-ribityllumazine synthase: ribE (ACIRUI_06455).
7. 6,7-Dimethyl-8-(D-ribityl)lumazine => Riboflavin. 2 6,7-Dimethyl-8-(D-ribityl)lumazine <=> Riboflavin + 5-Amino-6-(1-D-ribitylamino)uracil (R00066, EC 2.5.1.9). Catalysed by riboflavin synthase: ACIRUI_06465.
8. Riboflavin => FMN. ATP + Riboflavin <=> ADP + FMN (R00549, EC 2.7.1.26). Catalysed by riboflavin kinase / FMN adenylyltransferase: ACIRUI_02805.
9. FMN => FAD. ATP + FMN <=> Diphosphate + FAD (R00161, EC 2.7.7.2). Catalysed by riboflavin kinase / FMN adenylyltransferase: ACIRUI_02805.

[Further reactions]
* Dimethylallyl diphosphate => Dimethylallyl phosphate. Dimethylallyl diphosphate + H2O <=> Dimethylallyl phosphate + Orthophosphate (R12896, EC 3.6.1.-). Catalysed by ADP-ribose diphosphatase: ACIRUI_04420.
* Prenol => Dimethylallyl phosphate. Prenol + ATP <=> Dimethylallyl phosphate + ADP (R12897, EC 2.7.1.-). Catalysed by hydroxyethylthiazole kinase: thiM (ACIRUI_09160).

This pathway is Riboflavin metabolism - Roseburia faecis.
KEGG pathway rfc00740
Class: Metabolism > Metabolism of cofactors and vitamins
